Urate degradation in Modestobacter italicus

Class: Purine metabolism. Proteins placed by automatic annotation (unreviewed entries).

Sub-pathway: (S)-allantoin from urate
Step 1 of 3: factor independent urate hydroxylase (EC 1.7.3.3). Genes: uox (MODMU_0113, I4EQC2)
  urate + O2 + H2O = 5-hydroxyisourate + H2O2 [RHEA:21368]
